Organism: Kaistella carnis. Proteins placed by automatic annotation (unreviewed entries).

Sub-pathway: 1,4-dihydroxy-2-naphthoate from chorismate
Step 2 of 7: 2-succinyl-5-enolpyruvyl-6-hydroxy-3-cyclohexene-1-carboxylic-acid synthase (EC 2.2.1.9). Genes: menD (EIB73_09750, A0A3G8XK14)
  isochorismate + 2-oxoglutarate + H(+) = 5-enolpyruvoyl-6-hydroxy-2-succinyl-cyclohex-3-ene-1-carboxylate + CO2 [RHEA:25593]
Step 6 of 7: 1,4-dihydroxy-2-naphthoyl-CoA synthase (EC 4.1.3.36). Genes: menB (EIB73_02195, A0A3G8XFB4)
  2-succinylbenzoyl-CoA + H(+) = 1,4-dihydroxy-2-naphthoyl-CoA + H2O [RHEA:26562]

Pathway: 1,4-dihydroxy-2-naphthoate biosynthesis (quinol/quinone metabolism) in Kaistella carnis.
